Organism: Tuber aestivum. Proteins placed by automatic annotation (unreviewed entries).

Sub-pathway: L-homoserine from L-aspartate
Step 2 of 3: aspartate-semialdehyde dehydrogenase (EC 1.2.1.11). Genes: GSTUAT00002841001 (A0A292Q268)
  L-aspartate 4-semialdehyde + phosphate + NADP(+) = 4-phospho-L-aspartate + NADPH + H(+) [RHEA:24284]
Step 3 of 3: homoserine dehydrogenase (EC 1.1.1.3). Genes: GSTUAT00009199001 (A0A292PJS4), GSTUAT00007825001 (A0A292PMR8)
  L-homoserine + NADP(+) = L-aspartate 4-semialdehyde + NADPH + H(+) [RHEA:15761]

Not placed at a step:
Other members. Genes: GSTUAT00006763001 (A0A292PR18)

Pathway: L-methionine biosynthesis via de novo pathway (amino-acid biosynthesis) in Tuber aestivum.
